Organism: Dongia mobilis. Proteins placed by automatic annotation (unreviewed entries).

Sub-pathway: 7,8-dihydroneopterin triphosphate from GTP
Step 1 of 1: GTP cyclohydrolase I (EC 3.5.4.16). Genes: folE (A8950_3147, A0A4R6WJN3), folE (A8950_1113, A0A4R6WSH1)
  GTP + H2O = 7,8-dihydroneopterin 3'-triphosphate + formate + H(+) [RHEA:17473]

Pathway: 7,8-dihydroneopterin triphosphate biosynthesis (cofactor biosynthesis) in Dongia mobilis.
